One subsystem of AGORA2 Citrobacter portucalensis P10159, a genome-scale metabolic model of Citrobacter portucalensis P10159, version 2.01: 8 reactions and 7 genes.

- L-2-Amino-6-oxopimelate => H2O + H+ + 2,3,4,5-Tetrahydrodipicolinate in the cytosol. L-2-Amino-6-oxopimelate conversion to 2,3,4,5-Tetrahydrodipicolinate (spontaneous), no gene assigned.
- H2O + Succinyl-CoA + 2,3,4,5-Tetrahydrodipicolinate => CoA + N-Succinyl-2-L-amino-6-oxoheptanedioate in the cytosol. tetrahydrodipicolinate succinylase (EC 2.3.1.117), encoded by Citrobacter_portucalensis_P10159__.RAST.CDS.1883.
- 2-Oxoglutarate + N-Succinyl-LL-2,6-diaminoheptanedioate <=> L-glutamate + N-Succinyl-2-L-amino-6-oxoheptanedioate in the cytosol. succinyldiaminopimelate transaminase (EC 2.6.1.17), encoded by Citrobacter_portucalensis_P10159__.RAST.CDS.2382.
- H2O + N-Succinyl-LL-2,6-diaminoheptanedioate => LL-2,6-Diaminoheptanedioate + Succinate in the cytosol. succinyl-diaminopimelate desuccinylase (EC 3.5.1.18), encoded by Citrobacter_portucalensis_P10159__.RAST.CDS.4233.
- LL-2,6-Diaminoheptanedioate <=> meso-2,6-Diaminoheptanedioate in the cytosol. diaminopimelate epimerase (EC 5.1.1.7), encoded by Citrobacter_portucalensis_P10159__.RAST.CDS.2871.
- meso-2,6-Diaminoheptanedioate + H+ => CO2 + L-lysine in the cytosol. diaminopimelate decarboxylase (EC 4.1.1.20), encoded by Citrobacter_portucalensis_P10159__.RAST.CDS.3741.
- L-lysine <=> (3S)-3,6-Diaminohexanoate in the cytosol. Lysine 2,3-aminomutase (EC 5.4.3.2), encoded by Citrobacter_portucalensis_P10159__.RAST.CDS.2295.
- H+ + L-lysine => 1,5-Diaminopentane + CO2 in the cytosol. lysine decarboxylase (EC 4.1.1.18), encoded by Citrobacter_portucalensis_P10159__.RAST.CDS.1863.

Subsystem: Lysine metabolism